A KEGG organism pathway
Organism: Sellimonas intestinalis (Prokaryotes > Bacteria > Clostridia > Sellimonas)
Genes are placed on KEGG's reference pathway by orthology. The organism may not use every step.

[Reactions]
2-Oxo-3-hydroxy-4-phosphobutanoate <=> O-Phospho-4-hydroxy-L-threonine. O-Phospho-4-hydroxy-L-threonine + 2-Oxoglutarate <=> 2-Oxo-3-hydroxy-4-phosphobutanoate + L-Glutamate (R05085, EC 2.6.1.52). Catalysed by phosphoserine aminotransferase: serC (K5I26_10335).
O-Phospho-4-hydroxy-L-threonine => 4-Hydroxy-L-threonine. O-Phospho-4-hydroxy-L-threonine + H2O <=> 4-Hydroxy-L-threonine + Orthophosphate (R05086, EC 4.2.3.1). Catalysed by threonine synthase: thrC (K5I26_14195).
Pyridoxal => Pyridoxal phosphate. ATP + Pyridoxal <=> ADP + Pyridoxal phosphate (R00174, EC 2.7.1.35). Catalysed by pyridoxine kinase: K5I26_12150.
Pyridoxine => Pyridoxine phosphate. ATP + Pyridoxine <=> ADP + Pyridoxine phosphate (R01909, EC 2.7.1.35). Catalysed by pyridoxine kinase: K5I26_12150.
Pyridoxamine => Pyridoxamine phosphate. ATP + Pyridoxamine <=> ADP + Pyridoxamine phosphate (R02493, EC 2.7.1.35). Catalysed by pyridoxine kinase: K5I26_12150.

The pathway described above: Vitamin B6 metabolism - Sellimonas intestinalis
KEGG pathway sint00750
Class: Metabolism > Metabolism of cofactors and vitamins
